A KEGG organism pathway
Organism: Toxoplasma gondii (Eukaryotes > Protists > Alveolates > Apicomplexans)
Derived from the reference map by orthology, which does not show that the pathway is active here.

## Reaction sequence 1 (genes listed for only part of it)
(1) Propanoyl-CoA <=> Propenoyl-CoA. Propanoyl-CoA + Oxygen <=> Propenoyl-CoA + Hydrogen peroxide (R12356, EC 1.3.3.6). Catalysed by acyl-CoA oxidase: TGME49_247500 (7899263), TGME49_231900 (7899813), TGME49_315480 (7897741).
(2) Propenoyl-CoA <=> 3-Hydroxypropionyl-CoA. 3-Hydroxypropionyl-CoA <=> Propenoyl-CoA + H2O (R03045, EC 4.2.1.17). Catalysed by enoyl-CoA hydratase: TGME49_317705 (7898650).
(3) 3-Hydroxypropionyl-CoA => 3-Hydroxypropanoate. 3-Hydroxypropanoate + CoA <=> 3-Hydroxypropionyl-CoA + H2O (R03158, EC 3.1.2.4). Catalysed by 3-hydroxyisobutyryl-CoA hydrolase: TGME49_224090 (7898228).
(4) 3-Hydroxypropanoate <=> 3-Oxopropanoate. Reaction R01608. No gene is listed for this step.
(5) 3-Oxopropanoate => Acetyl-CoA. 3-Oxopropanoate + CoA + NAD+ <=> Acetyl-CoA + CO2 + NADH + H+ (R00705, EC 1.2.1.18, 1.2.1.27). Catalysed by malonate-semialdehyde dehydrogenase (acetylating) / methylmalonate-semialdehyde dehydrogenase: TGME49_311370 (7900520). Alternatively: 3-Oxopropanoate + CoA + NADP+ <=> Acetyl-CoA + CO2 + NADPH + H+ (R00706, EC 1.2.1.18). Catalysed by malonate-semialdehyde dehydrogenase (acetylating) / methylmalonate-semialdehyde dehydrogenase: TGME49_311370.

## Further reactions
- Oxaloacetate + Propanoyl-CoA <=> 2-Methylcitrate. 2-Methylcitrate + CoA <=> Propanoyl-CoA + Oxaloacetate + H2O (R00931, EC 2.3.3.5). Catalysed by 2-methylcitrate synthase: TGME49_263130 (7899051).
- (2S,3R)-3-Hydroxybutane-1,2,3-tricarboxylate <=> Succinate. (2S,3R)-3-Hydroxybutane-1,2,3-tricarboxylate <=> Pyruvate + Succinate (R00409, EC 4.1.3.30). Catalysed by methylisocitrate lyase: TGME49_293810 (7900201).
- Propanoyl-CoA <=> Propionyladenylate. Propionyladenylate + CoA <=> AMP + Propanoyl-CoA (R00926, EC 6.2.1.1). Catalysed by acetyl-CoA synthetase: TGME49_266640 (7893775).
- Propionyladenylate <=> Propanoate. ATP + Propanoate <=> Diphosphate + Propionyladenylate (R01354, EC 6.2.1.1). Catalysed by acetyl-CoA synthetase: TGME49_266640.
- Thiamin diphosphate + 2-Oxobutanoate => 2-(alpha-Hydroxypropyl)thiamine diphosphate. 2-Oxobutanoate + Thiamin diphosphate <=> 2-(alpha-Hydroxypropyl)thiamine diphosphate + CO2 (R10996, EC 1.2.4.4). Catalysed by 2-oxoisovalerate dehydrogenase E1 component subunit alpha: TGME49_292100 (7896490), TGME49_239490 (7894712); 2-oxoisovalerate dehydrogenase E1 component subunit beta: TGME49_314400 (7896018).
- 2-(alpha-Hydroxypropyl)thiamine diphosphate + Enzyme N6-(lipoyl)lysine <=> Enzyme N6-(S-propyldihydrolipoyl)lysine + Thiamin diphosphate (R10997, EC 1.2.4.4). Catalysed by 2-oxoisovalerate dehydrogenase E1 component subunit alpha: TGME49_292100, TGME49_239490; 2-oxoisovalerate dehydrogenase E1 component subunit beta: TGME49_314400.
- Enzyme N6-(S-propyldihydrolipoyl)lysine => Enzyme N6-(dihydrolipoyl)lysine + Propanoyl-CoA. Propanoyl-CoA + Enzyme N6-(dihydrolipoyl)lysine <=> CoA + Enzyme N6-(S-propyldihydrolipoyl)lysine (R10998, EC 2.3.1.168). Catalysed by 2-oxoisovalerate dehydrogenase E2 component (dihydrolipoyl transacylase): TGME49_319920 (7900804).
- Enzyme N6-(dihydrolipoyl)lysine => Enzyme N6-(lipoyl)lysine. Enzyme N6-(dihydrolipoyl)lysine + NAD+ <=> Enzyme N6-(lipoyl)lysine + NADH + H+ (R07618, EC 1.8.1.4). Catalysed by dihydrolipoyl dehydrogenase: PDHE3II (7894161), PDHE3I (7901321).
- Acetyl-CoA => Malonyl-CoA. ATP + Acetyl-CoA + HCO3- <=> ADP + Orthophosphate + Malonyl-CoA (R00742, EC 6.4.1.2). Catalysed by acetyl-CoA carboxylase / biotin carboxylase 1: ACC1 (7895246), ACC2 (7893525).
- (S)-Methylmalonate semialdehyde => Propanoyl-CoA. (S)-Methylmalonate semialdehyde + CoA + NAD+ <=> Propanoyl-CoA + CO2 + NADH + H+ (R00935, EC 1.2.1.27). Catalysed by malonate-semialdehyde dehydrogenase (acetylating) / methylmalonate-semialdehyde dehydrogenase: TGME49_311370.
- Succinate <=> Succinyl-CoA. GTP + Succinate + CoA <=> GDP + Orthophosphate + Succinyl-CoA (R00432, EC 6.2.1.4). Catalysed by succinyl-CoA synthetase alpha subunit: SCSA (7896480); succinyl-CoA synthetase beta subunit: TGME49_309752 (7900280).

## Compounds on the reference map, across all species
Acetyl-CoA; Succinate; Thiamin diphosphate; Malonyl-CoA; Succinyl-CoA; beta-Alanine; Propanoyl-CoA; 2-Oxobutanoate; Glycerone phosphate; Propanoate; (S)-Lactate; 3-Oxopropanoate; (S)-Lactaldehyde; Propanal; Acrylic acid; Methylglyoxal; Propane-1,2-diol; (S)-Methylmalonyl-CoA; Propynoate; Lactoyl-CoA; Propenoyl-CoA; 3-Hydroxypropanoate; (R)-Methylmalonyl-CoA; Methylmalonate; 2-Methylcitrate; beta-Alanyl-CoA; Propanoyl phosphate; (Z)-But-2-ene-1,2,3-tricarboxylate; (2S,3R)-3-Hydroxybutane-1,2,3-tricarboxylate; Hydroxyacetone; 3-Hydroxypropionyl-CoA; Propane-1-ol; Propionyladenylate; 2-Hydroxybutanoic acid; 3-Oxopropionyl-CoA; (S)-Methylmalonate semialdehyde; Enzyme N6-(lipoyl)lysine; Enzyme N6-(dihydrolipoyl)lysine; 2-(alpha-Hydroxypropyl)thiamine diphosphate; Enzyme N6-(S-propyldihydrolipoyl)lysine; 2-Methyl-trans-aconitate

This pathway is Propanoate metabolism - Toxoplasma gondii.
KEGG pathway tgo00640
Class: Metabolism > Carbohydrate metabolism

## Related pathways
- Glycolysis / Gluconeogenesis; Citrate cycle (TCA cycle); Glycine, serine and threonine metabolism; Cysteine and methionine metabolism; Valine, leucine and isoleucine degradation; beta-Alanine metabolism; Pyruvate metabolism; Pantothenate and CoA biosynthesis
